CENATAC: predicted functional interactions
Reactome functional interaction network. Organism: Homo sapiens.

- CENATAC has a predicted functional interaction (classifier score) with PRPF3 (0.88).